Citric Acid Cycle in Mucilaginibacter pedocola TBZ30
Subsystem of EMBL GEMs Mucilaginibacter pedocola TBZ30, a genome-scale metabolic model of Mucilaginibacter pedocola TBZ30. It holds 11 reactions and 13 genes.
The model file names no subsystems; reactions are grouped by the subsystem or pathway that their identifiers have in BiGG, VMH, KEGG or MetaCyc, so a group may be only a fragment of its pathway.

1. Oxoglutarate dehydrogenase (dihydrolipoamide S-succinyltransferase) (AKGDb), EC 2.3.1.61
   CoA + S Succinyldihydrolipoamide -> Succinyl-CoA + Dihydrolipoamide  (cytosol)
   Genes: WP_078346278.1 or WP_078349972.1

2. Succinyl-CoA synthetase (ADP-forming) (SUCOAS), EC 6.2.1.5
   ATP + CoA + Succinate <-> ADP + Phosphate + Succinyl-CoA  (cytosol)
   Genes: WP_078346061.1 and WP_078349746.1

3. Fumarase (FUM), EC 4.2.1.2
   Fumarate + H2O <-> L-Malate  (cytosol)
   Genes: WP_078347350.1

4. Malate dehydrogenase (MDH), EC 1.1.1.37
   L-Malate + NAD+ <-> H+ + NADH + Oxaloacetate  (cytosol)
   Genes: WP_078348024.1

5. Citrate synthase (CS), EC 2.3.3.3
   Acetyl-CoA + H2O + Oxaloacetate -> Citrate + CoA + H+  (cytosol)
   Genes: WP_078351262.1

6. Aconitase (ACONT), EC 4.2.1.3
   Citrate <-> Isocitrate  (cytosol)
   Genes: WP_078350742.1

7. Isocitrate dehydrogenase (NADP) (ICDHyr), EC 1.1.1.42
   Isocitrate + NADP+ <-> 2-Oxoglutarate + CO2 + NADPH  (cytosol)
   Genes: WP_078350874.1

8. 2-Oxogluterate dehydrogenase (AKGDH), EC 2.3.1.61
   2-Oxoglutarate + CoA + NAD+ -> CO2 + NADH + Succinyl-CoA  (cytosol)
   Genes: (WP_078349138.1 and WP_078349972.1 and WP_078349973.1) or (WP_078349857.1 and WP_078349972.1 and WP_078349973.1)

9. 2 oxoglutarate decarboxylase (OXGDC), EC 4.1.1.71
   2-Oxoglutarate + H+ -> CO2 + Succinic semialdehyde  (cytosol)
   Genes: WP_078349973.1

10. Malate dehydrogenase (ubiquinone 8 as acceptor) (MDH2)
   L-Malate + Ubiquinone-8 -> Oxaloacetate + Ubiquinol-8  (cytosol)
   Genes: WP_078346476.1

11. Malate dehydrogenase (menaquinone 8 as acceptor) (MDH3)
   L-Malate + Menaquinone 8 -> Menaquinol 8 + Oxaloacetate  (cytosol)
   Genes: WP_078346476.1

Genes: WP_078350742.1, WP_078346278.1, WP_078349972.1, WP_078349138.1, WP_078349973.1, WP_078349857.1, WP_078351262.1, WP_078347350.1, WP_078350874.1, WP_078348024.1, WP_078346476.1, WP_078346061.1, WP_078349746.1